Citrate cycle (TCA cycle) in Methanosphaerula palustris E1-9c
Subsystem of KBase model GCF_000021965.1, a genome-scale metabolic model of Methanosphaerula palustris E1-9c. It holds 8 reactions and 9 genes.
The model file names no subsystems; reactions are grouped by the subsystem or pathway that their identifiers have in BiGG, VMH, KEGG or MetaCyc, so a group may be only a fragment of its pathway.

reaction | equation | compartment | EC | gene rule | PMID
Pyruvate:carbon-dioxide ligase (ADP-forming) | ATP + Pyruvate + H2CO3 ⇌ ADP + Phosphate + Oxaloacetate + H+ | cytosol | 6.4.1.1 | MPAL_RS10705 | -
(S)-malate:NAD+ oxidoreductase | NAD + L-Malate ⇌ NADH + Oxaloacetate + H+ | cytosol | 1.1.1.299, 1.1.1.37 | MPAL_RS08665 and MPAL_RS12955 | -
Succinate:CoA ligase (ADP-forming) | ATP + CoA + Succinate ⇌ ADP + Phosphate + Succinyl-CoA | cytosol | 6.2.1.5 | sucD [MPAL_RS09690] and MPAL_RS09695 | -
(S)-malate hydro-lyase (fumarate-forming) | L-Malate ⇌ H2O + Fumarate | cytosol | 4.2.1.2 | MPAL_RS09720 and MPAL_RS09725 | -
Isocitrate:NADP+ oxidoreductase (decarboxylating) | NADP + Isocitrate ⇌ NADPH + H+ + Oxalosuccinate | cytosol | 1.1.1.42 | MPAL_RS10725 | -
oxalosuccinate carboxy-lyase (2-oxoglutarate-forming) | H+ + Oxalosuccinate → CO2 + 2-Oxoglutarate | cytosol | 1.1.1.42, 4.1.1.- | MPAL_RS10725 | -
isocitrate hydro-lyase (cis-aconitate-forming) | Isocitrate ⇌ H2O + cis-Aconitate | cytosol | 4.2.1.3 | MPAL_RS10710 | -
citrate hydro-lyase (cis-aconitate-forming) | Citrate ⇌ H2O + cis-Aconitate | cytosol | 4.2.1.3, 4.2.1.4 | MPAL_RS10710 | -